Organism: Solanum tuberosum
Source: MapMan bin assignment (Mercator4 v7, UniTato)

Genes assigned to this bin (7):
Soltu.DM.03G008710, Soltu.DM.05G023230, Soltu.DM.09G026810, Soltu.DM.10G026810, Soltu.DM.10G029010, Soltu.DM.12G001960, Soltu.DM.12G002160

MapMan bin: 18 > 4 > 1 > 34 > 1
Identifier: 18.4.1.34.1
Parent bin: 18 > 4 > 1 > 34
